CTP biosynthesis via salvage pathway in Linnemannia elongata AG-77

Class: Pyrimidine metabolism. Proteins placed by automatic annotation (unreviewed entries).

Sub-pathway: CTP from cytidine
Step 1 of 3: uridine/cytidine kinase (EC 2.7.1.48). Genes: K457DRAFT_93551 (A0A197K1Q7)
  cytidine + ATP = CMP + ADP + H(+) [RHEA:24674]
  uridine + ATP = UMP + ADP + H(+) [RHEA:16825]
